EMBL GEMs Pelobacter acetylenicus DSM 3246: Glycerophospholipid metabolism
Organism: Pelobacter acetylenicus DSM 3246
91 reactions and 14 genes.
The model file names no subsystems; reactions are grouped by the subsystem or pathway that their identifiers have in BiGG, VMH, KEGG or MetaCyc, so a group may be only a fragment of its pathway.

reaction | equation | compartment | EC | gene rule | PMID
Acyl-(acyl carrier protein):phosphate acyltransferase (C12:0) | Dodecanoyl-ACP (n-C12:0ACP) + H+ + Phosphate => Acyl carrier protein + Dodecanoly-phosphate (n-C12:0) | cytosol | - | WP_072502028.1 | -
Acylphosphatase (C12:0) | Dodecanoly-phosphate (n-C12:0) + H2O => Dodecanoate (n-C12:0) + 2 H+ + Phosphate | cytosol | - | WP_072287203.1 | -
2-acyl-glycerophospho-ethanolamine acyltransferase (n-C12:0) | 2-Acyl-sn-glycero-3-phosphoethanolamine (n-C12:0) + ATP + Dodecanoate (n-C12:0) => AMP + Phosphatidylethanolamine (didodecanoyl, n-C12:0) + Diphosphate | cytosol | - | WP_083558809.1 | -
Acyl-(acyl carrier protein):phosphate acyltransferase (C14:0) | H+ + Myristoyl-ACP (n-C14:0ACP) + Phosphate => Acyl carrier protein + Tetradecanoyl-phosphate (n-C14:0) | cytosol | - | WP_072502028.1 | -
Acylphosphatase (C14:0) | H2O + Tetradecanoyl-phosphate (n-C14:0) => 2 H+ + Phosphate + Tetradecanoate (n-C14:0) | cytosol | - | WP_072287203.1 | -
2-acyl-glycerophospho-ethanolamine acyltransferase (n-C14:0) | 2-Acyl-sn-glycero-3-phosphoethanolamine (n-C14:0) + ATP + Tetradecanoate (n-C14:0) => AMP + Phosphatidylethanolamine (ditetradecanoyl, n-C14:0) + Diphosphate | cytosol | - | WP_083558809.1 | -
Acyl-(acyl carrier protein):phosphate acyltransferase (C14:1) | H+ + Phosphate + Cis-tetradec-7-enoyl-[acyl-carrier protein] (n-C14:1) => Acyl carrier protein + Tetradecanoyl-phosphate (n-C14:1) | cytosol | - | WP_072502028.1 | -
Acylphosphatase (C14:1) | H2O + Tetradecanoyl-phosphate (n-C14:1) => 2 H+ + Phosphate + Tetradecenoate (n-C14:1) | cytosol | - | WP_072287203.1 | -
2-acyl-glycerophospho-ethanolamine acyltransferase (n-C14:1) | 2-Acyl-sn-glycero-3-phosphoethanolamine (n-C14:1) + ATP + Tetradecenoate (n-C14:1) => AMP + Phosphatidylethanolamine (ditetradec-7-enoyl, n-C14:1) + Diphosphate | cytosol | - | WP_083558809.1 | -
Acyl-(acyl carrier protein):phosphate acyltransferase (C16:0) | H+ + Palmitoyl-ACP (n-C16:0ACP) + Phosphate => Acyl carrier protein + Hexadecanoyl-phosphate (n-C16:0) | cytosol | - | WP_072502028.1 | -
Acylphosphatase (C16:0) | H2O + Hexadecanoyl-phosphate (n-C16:0) => 2 H+ + Hexadecanoate (n-C16:0) + Phosphate | cytosol | - | WP_072287203.1 | -
2-acyl-glycerophospho-ethanolamine acyltransferase (n-C16:0) | 2-Acyl-sn-glycero-3-phosphoethanolamine (n-C16:0) + ATP + Hexadecanoate (n-C16:0) => AMP + Phosphatidylethanolamine (dihexadecanoyl, n-C16:0) + Diphosphate | cytosol | 2.3.1.40 | WP_083558809.1 | -
Acyl-(acyl carrier protein):phosphate acyltransferase (C16:1) | H+ + Cis-hexadec-9-enoyl-[acyl-carrier protein] (n-C16:1) + Phosphate => Acyl carrier protein + Hexadecanoyl-phosphate (n-C16:1) | cytosol | - | WP_072502028.1 | -
Acylphosphatase (C16:1) | H2O + Hexadecanoyl-phosphate (n-C16:1) => 2 H+ + Hexadecenoate (n-C16:1) + Phosphate | cytosol | - | WP_072287203.1 | -
2-acyl-glycerophospho-ethanolamine acyltransferase (n-C16:1) | 2-Acyl-sn-glycero-3-phosphoethanolamine (n-C16:1) + ATP + Hexadecenoate (n-C16:1) => AMP + Phosphatidylethanolamine (dihexadec-9enoyl, n-C16:1) + Diphosphate | cytosol | - | WP_083558809.1 | -
Acyl-(acyl carrier protein):phosphate acyltransferase (C18:0) | H+ + Octadecanoyl-ACP (n-C18:0ACP) + Phosphate => Acyl carrier protein + Octadecanoyl-phosphate (n-C18:0) | cytosol | - | WP_072502028.1 | -
Acylphosphatase (C18:0) | H2O + Octadecanoyl-phosphate (n-C18:0) => 2 H+ + Octadecanoate (n-C18:0) + Phosphate | cytosol | - | WP_072287203.1 | -
2-acyl-glycerophospho-ethanolamine acyltransferase (n-C18:0) | 2-Acyl-sn-glycero-3-phosphoethanolamine (n-C18:0) + ATP + Octadecanoate (n-C18:0) => AMP + Phosphatidylethanolamine (dioctadecanoyl, n-C18:0) + Diphosphate | cytosol | 2.3.1.40 | WP_083558809.1 | -
Acyl-(acyl carrier protein):phosphate acyltransferase (C18:1) | H+ + Cis-octadec-11-enoyl-[acyl-carrier protein] (n-C18:1) + Phosphate => Acyl carrier protein + Octadecanoyl-phosphate (n-C18:1) | cytosol | - | WP_072502028.1 | -
Acyl-phosphate:glycerol-3-phosphate acyltransferase (C18:1) | Glycerol 3-phosphate + Octadecanoyl-phosphate (n-C18:1) => 1-octadec-11-enoyl-sn-glycerol 3-phosphate + H+ + Phosphate | cytosol | - | WP_072286087.1 | -
1-octadec-7-enoyl-sn-glycerol 3-phosphate O-acyltransferase (n-C18:1) | 1-octadec-11-enoyl-sn-glycerol 3-phosphate + Cis-octadec-11-enoyl-[acyl-carrier protein] (n-C18:1) => Acyl carrier protein + 1,2-dioctadec-11-enoyl-sn-glycerol 3-phosphate | cytosol | 2.3.1.51 | - | -
CDP-diacylglycerol synthetase (n-C18:1) | CTP + H+ + 1,2-dioctadec-11-enoyl-sn-glycerol 3-phosphate => CDP-1,2-dioctadec-11-enoylglycerol + Diphosphate | cytosol | 2.7.7.41 | WP_072287733.1 or WP_072287885.1 | -
Phosphatidylglycerol synthase (n-C18:1) | CDP-1,2-dioctadec-11-enoylglycerol + Glycerol 3-phosphate => CMP + H+ + Phosphatidylglycerophosphate (dioctadec-11-enoyl, n-C18:1) | cytosol | 2.7.8.5 | - | -
Phosphatidylglycerol phosphate phosphatase (n-C18:1) | H2O + Phosphatidylglycerophosphate (dioctadec-11-enoyl, n-C18:1) => Phosphatidylglycerol (dioctadec-11-enoyl, n-C18:1) + Phosphate | cytosol | 3.1.3.27 | WP_072287052.1 | -
Phosphatidylserine syntase (n-C18:1) | CDP-1,2-dioctadec-11-enoylglycerol + L-Serine => CMP + H+ + Phosphatidylserine (dioctadec-11-enoyl, n-C18:1) | cytosol | 2.7.8.8 | - | -
Phosphatidylserine decarboxylase (n-C18:1) | H+ + Phosphatidylserine (dioctadec-11-enoyl, n-C18:1) => CO2 + Phosphatidylethanolamine (dioctadec-11-enoyl, n-C18:1) | cytosol | 4.1.1.65 | WP_072287878.1 | -
Acylphosphatase (C18:1) | H2O + Octadecanoyl-phosphate (n-C18:1) => 2 H+ + Octadecenoate (n-C18:1) + Phosphate | cytosol | - | WP_072287203.1 | -
Diacylglycerol kinase (n-C12:0) | 1,2-Diacyl-sn-glycerol (didodecanoyl, n-C12:0) + ATP => ADP + H+ + 1,2-didodecanoyl-sn-glycerol 3-phosphate | cytosol | - | WP_072286827.1 | -
CDP-diacylglycerol synthetase (n-C12:0) | CTP + H+ + 1,2-didodecanoyl-sn-glycerol 3-phosphate => CDP-1,2-didodecanoylglycerol + Diphosphate | cytosol | 2.7.7.41 | WP_072287733.1 or WP_072287885.1 | -
Phosphatidylglycerol synthase (n-C12:0) | CDP-1,2-didodecanoylglycerol + Glycerol 3-phosphate => CMP + H+ + Phosphatidylglycerophosphate (didodecanoyl, n-C12:0) | cytosol | 2.7.8.5 | - | -
Phosphatidylglycerol phosphate phosphatase (n-C14:0) | H2O + Phosphatidylglycerophosphate (didodecanoyl, n-C12:0) => Phosphatidylglycerol (didodecanoyl, n-C12:0) + Phosphate | cytosol | 3.1.3.27 | WP_072287052.1 | -
Diacylglycerol kinase (n-C14:0) | 1,2-Diacyl-sn-glycerol (ditetradecanoyl, n-C14:0) + ATP => ADP + H+ + 1,2-ditetradecanoyl-sn-glycerol 3-phosphate | cytosol | - | WP_072286827.1 | -
CDP-diacylglycerol synthetase (n-C14:0) | CTP + H+ + 1,2-ditetradecanoyl-sn-glycerol 3-phosphate => CDP-1,2-ditetradecanoylglycerol + Diphosphate | cytosol | 2.7.7.41 | WP_072287733.1 or WP_072287885.1 | -
Phosphatidylglycerol synthase (n-C14:0) | CDP-1,2-ditetradecanoylglycerol + Glycerol 3-phosphate => CMP + H+ + Phosphatidylglycerophosphate (ditetradecanoyl, n-C14:0) | cytosol | - | - | -
Phosphatidylglycerol phosphate phosphatase (n-C14:0) | H2O + Phosphatidylglycerophosphate (ditetradecanoyl, n-C14:0) => Phosphatidylglycerol (ditetradecanoyl, n-C14:0) + Phosphate | cytosol | - | WP_072287052.1 | -
Diacylglycerol kinase (n-C14:1) | 1,2-Diacyl-sn-glycerol (ditetradec-7-enoyl, n-C14:1) + ATP => ADP + H+ + 1,2-ditetradec-7-enoyl-sn-glycerol 3-phosphate | cytosol | - | WP_072286827.1 | -
CDP-diacylglycerol synthetase (n-C14:1) | CTP + H+ + 1,2-ditetradec-7-enoyl-sn-glycerol 3-phosphate => CDP-1,2-ditetradec-7-enoylglycerol + Diphosphate | cytosol | 2.7.7.41 | WP_072287885.1 | -
Phosphatidylglycerol synthase (n-C14:1) | CDP-1,2-ditetradec-7-enoylglycerol + Glycerol 3-phosphate => CMP + H+ + Phosphatidylglycerophosphate (ditetradec-7-enoyl, n-C14:1) | cytosol | - | - | -
Phosphatidylglycerol phosphate phosphatase (n-C14:1) | H2O + Phosphatidylglycerophosphate (ditetradec-7-enoyl, n-C14:1) => Phosphatidylglycerol (ditetradec-7-enoyl, n-C14:1) + Phosphate | cytosol | - | WP_072287052.1 | -
Diacylglycerol kinase (n-C16:0) | 1,2-Diacyl-sn-glycerol (dihexadecanoyl, n-C16:0) + ATP => ADP + H+ + 1,2-dihexadecanoyl-sn-glycerol 3-phosphate | cytosol | 2.7.1.107 | WP_072286827.1 | -
CDP-diacylglycerol synthetase (n-C16:0) | CTP + H+ + 1,2-dihexadecanoyl-sn-glycerol 3-phosphate => CDP-1,2-dihexadecanoylglycerol + Diphosphate | cytosol | 2.7.7.41 | WP_072287733.1 or WP_072287885.1 | -
Phosphatidylglycerol synthase (n-C16:0) | CDP-1,2-dihexadecanoylglycerol + Glycerol 3-phosphate => CMP + H+ + Phosphatidylglycerophosphate (dihexadecanoyl, n-C16:0) | cytosol | 2.7.8.5 | - | -
Phosphatidylglycerol phosphate phosphatase (n-C16:0) | H2O + Phosphatidylglycerophosphate (dihexadecanoyl, n-C16:0) => Phosphatidylglycerol (dihexadecanoyl, n-C16:0) + Phosphate | cytosol | 3.1.3.27 | WP_072287052.1 | -
Diacylglycerol kinase (n-C16:1) | 1,2-Diacyl-sn-glycerol (dihexadec-9-enoyl, n-C16:1) + ATP => ADP + H+ + 1,2-dihexadec-9-enoyl-sn-glycerol 3-phosphate | cytosol | - | WP_072286827.1 | -
CDP-diacylglycerol synthetase (n-C16:1) | CTP + H+ + 1,2-dihexadec-9-enoyl-sn-glycerol 3-phosphate => CDP-1,2-dihexadec-9-enoylglycerol + Diphosphate | cytosol | 2.7.7.41 | WP_072287733.1 or WP_072287885.1 | -
Phosphatidylglycerol synthase (n-C16:1) | CDP-1,2-dihexadec-9-enoylglycerol + Glycerol 3-phosphate => CMP + H+ + Phosphatidylglycerophosphate (dihexadec-9-enoyl, n-C16:1) | cytosol | 2.7.8.5 | - | -
Phosphatidylglycerol phosphate phosphatase (n-C16:1) | H2O + Phosphatidylglycerophosphate (dihexadec-9-enoyl, n-C16:1) => Phosphatidylglycerol (dihexadec-9-enoyl, n-C16:1) + Phosphate | cytosol | 3.1.3.27 | WP_072287052.1 | -
Diacylglycerol kinase (n-C18:0) | 1,2-Diacyl-sn-glycerol (dioctadecanoyl, n-C18:0) + ATP => ADP + H+ + 1,2-dioctadecanoyl-sn-glycerol 3-phosphate | cytosol | - | WP_072286827.1 | -
CDP-diacylglycerol synthetase (n-C18:0) | CTP + H+ + 1,2-dioctadecanoyl-sn-glycerol 3-phosphate => CDP-1,2-dioctadecanoylglycerol + Diphosphate | cytosol | 2.7.7.41 | WP_072287733.1 or WP_072287885.1 | -
Phosphatidylglycerol synthase (n-C18:0) | CDP-1,2-dioctadecanoylglycerol + Glycerol 3-phosphate => CMP + H+ + Phosphatidylglycerophosphate (dioctadecanoyl, n-C18:0) | cytosol | 2.7.8.5 | - | -
Phosphatidylglycerol phosphate phosphatase (n-C18:0) | H2O + Phosphatidylglycerophosphate (dioctadecanoyl, n-C18:0) => Phosphatidylglycerol (dioctadecanoyl, n-C18:0) + Phosphate | cytosol | 3.1.3.27 | WP_072287052.1 | -
Diacylglycerol kinase (n-C18:1) | 1,2-Diacyl-sn-glycerol (dioctadec-11-enoyl, n-C18:1) + ATP => ADP + H+ + 1,2-dioctadec-11-enoyl-sn-glycerol 3-phosphate | cytosol | - | WP_072286827.1 | -
Glycerophosphodiester phosphodiesterase (Glycerophosphoglycerol) | Glycerophosphoglycerol + H2O => Glycerol + Glycerol 3-phosphate + H+ | cytosol | 3.1.4.46 | WP_072287111.1 | -
Glycerol-3-phosphate dehydrogenase (NAD) | Glycerol 3-phosphate + Nicotinamide adenine dinucleotide <=> Dihydroxyacetone phosphate + H+ + Nicotinamide adenine dinucleotide - reduced | cytosol | 1.1.1.94 | WP_072286566.1 | -
Lysophospholipase L2 (2-acylglycerophosphoethanolamine, n-C18:1) | 2-Acyl-sn-glycero-3-phosphoethanolamine (n-C18:1) + H2O => Sn-Glycero-3-phosphoethanolamine + H+ + Octadecenoate (n-C18:1) | cytosol | - | - | -
Glycerophosphodiester phosphodiesterase (Glycerophosphoethanolamine) | Sn-Glycero-3-phosphoethanolamine + H2O => Ethanolamine + Glycerol 3-phosphate + H+ | cytosol | 3.1.4.46 | WP_072287111.1 or WP_072287834.1 | -
Phosphatidylglycerol phosphate phosphatase (periplasm, n-C14:0) | H2O + Phosphatidylglycerophosphate (didodecanoyl, n-C12:0) => Phosphatidylglycerol (didodecanoyl, n-C12:0) + Phosphate | periplasm | 3.1.3.27 | WP_072287052.1 | -
Cardiolipin synthase (periplasmic, n-C12:0) | 2 Phosphatidylglycerol (didodecanoyl, n-C12:0) <=> Cardiolipin (tetradodecanoyl, n-C12:0) + Glycerol | periplasm | - | WP_072286480.1 or WP_072287285.1 | -
Cardiolipin hydrolase (periplasm, n-C12:0) | Cardiolipin (tetradodecanoyl, n-C12:0) + H2O => H+ + 1,2-didodecanoyl-sn-glycerol 3-phosphate + Phosphatidylglycerol (didodecanoyl, n-C12:0) | periplasm | - | - | -
Phosphatidate phosphatase (periplasmic, n-C12:0) | H2O + 1,2-didodecanoyl-sn-glycerol 3-phosphate => 1,2-Diacyl-sn-glycerol (didodecanoyl, n-C12:0) + Phosphate | periplasm | - | - | -
Cardiolipin synthase (periplasmic, n-C14:0) | 2 Phosphatidylglycerol (ditetradecanoyl, n-C14:0) <=> Cardiolipin (tetratetradecanoyl, n-C14:0) + Glycerol | periplasm | - | WP_072286480.1 or WP_072287285.1 | -
Cardiolipin hydrolase (periplasm, n-C14:0) | Cardiolipin (tetratetradecanoyl, n-C14:0) + H2O => H+ + 1,2-ditetradecanoyl-sn-glycerol 3-phosphate + Phosphatidylglycerol (ditetradecanoyl, n-C14:0) | periplasm | - | - | -
Phosphatidate phosphatase (periplasmic, n-C14:0) | H2O + 1,2-ditetradecanoyl-sn-glycerol 3-phosphate => 1,2-Diacyl-sn-glycerol (ditetradecanoyl, n-C14:0) + Phosphate | periplasm | - | - | -
Cardiolipin synthase (periplasmic, n-C14:1) | 2 Phosphatidylglycerol (ditetradec-7-enoyl, n-C14:1) <=> Cardiolipin (tetratetradec-7-enoyl, n-C14:1) + Glycerol | periplasm | - | WP_072286480.1 or WP_072287285.1 | -
Cardiolipin hydrolase (periplasm, n-C14:1) | Cardiolipin (tetratetradec-7-enoyl, n-C14:1) + H2O => H+ + 1,2-ditetradec-7-enoyl-sn-glycerol 3-phosphate + Phosphatidylglycerol (ditetradec-7-enoyl, n-C14:1) | periplasm | - | - | -
Phosphatidate phosphatase (periplasmic, n-C14:1) | H2O + 1,2-ditetradec-7-enoyl-sn-glycerol 3-phosphate => 1,2-Diacyl-sn-glycerol (ditetradec-7-enoyl, n-C14:1) + Phosphate | periplasm | - | - | -
Cardiolipin synthase (periplasmic, n-C16:0) | 2 Phosphatidylglycerol (dihexadecanoyl, n-C16:0) <=> Cardiolipin (tetrahexadecanoyl, n-C16:0) + Glycerol | periplasm | - | WP_072286480.1 or WP_072287285.1 | -
Cardiolipin hydrolase (periplasm, n-C16:0) | Cardiolipin (tetrahexadecanoyl, n-C16:0) + H2O => H+ + 1,2-dihexadecanoyl-sn-glycerol 3-phosphate + Phosphatidylglycerol (dihexadecanoyl, n-C16:0) | periplasm | - | - | -
Phosphatidate phosphatase (periplasmic, n-C16:0) | H2O + 1,2-dihexadecanoyl-sn-glycerol 3-phosphate => 1,2-Diacyl-sn-glycerol (dihexadecanoyl, n-C16:0) + Phosphate | periplasm | 3.1.3.4 | - | -
Cardiolipin synthase (periplasmic, n-C16:1) | 2 Phosphatidylglycerol (dihexadec-9-enoyl, n-C16:1) <=> Cardiolipin (tetrahexadec-9-enoyl, n-C16:1) + Glycerol | periplasm | - | WP_072286480.1 or WP_072287285.1 | -
Cardiolipin hydrolase (periplasm, n-C16:1) | Cardiolipin (tetrahexadec-9-enoyl, n-C16:1) + H2O => H+ + 1,2-dihexadec-9-enoyl-sn-glycerol 3-phosphate + Phosphatidylglycerol (dihexadec-9-enoyl, n-C16:1) | periplasm | - | - | -
Phosphatidate phosphatase (periplasmic, n-C16:1) | H2O + 1,2-dihexadec-9-enoyl-sn-glycerol 3-phosphate => 1,2-Diacyl-sn-glycerol (dihexadec-9-enoyl, n-C16:1) + Phosphate | periplasm | - | - | -
Cardiolipin synthase (periplasmic, n-C18:0) | 2 Phosphatidylglycerol (dioctadecanoyl, n-C18:0) <=> Cardiolipin (tetraoctadecanoyl, n-C18:0) + Glycerol | periplasm | - | WP_072286480.1 or WP_072287285.1 | -
Cardiolipin hydrolase (periplasm, n-C18:0) | Cardiolipin (tetraoctadecanoyl, n-C18:0) + H2O => H+ + 1,2-dioctadecanoyl-sn-glycerol 3-phosphate + Phosphatidylglycerol (dioctadecanoyl, n-C18:0) | periplasm | - | - | -
Phosphatidate phosphatase (periplasmic, n-C18:0) | H2O + 1,2-dioctadecanoyl-sn-glycerol 3-phosphate => 1,2-Diacyl-sn-glycerol (dioctadecanoyl, n-C18:0) + Phosphate | periplasm | - | - | -
Cardiolipin synthase (periplasmic, n-C18:1) | 2 Phosphatidylglycerol (dioctadec-11-enoyl, n-C18:1) <=> Cardiolipin (tetraoctadec-11-enoyl, n-C18:1) + Glycerol | periplasm | - | WP_072286480.1 or WP_072287285.1 | -
Cardiolipin hydrolase (periplasm, n-C18:1) | Cardiolipin (tetraoctadec-11-enoyl, n-C18:1) + H2O => H+ + 1,2-dioctadec-11-enoyl-sn-glycerol 3-phosphate + Phosphatidylglycerol (dioctadec-11-enoyl, n-C18:1) | periplasm | - | - | -
Phosphatidate phosphatase (periplasmic, n-C18:1) | H2O + 1,2-dioctadec-11-enoyl-sn-glycerol 3-phosphate => 1,2-Diacyl-sn-glycerol (dioctadec-11-enoyl, n-C18:1) + Phosphate | periplasm | - | - | -
Phosphatidylglycerol phosphate phosphatase (periplasm, n-C14:0) | H2O + Phosphatidylglycerophosphate (ditetradecanoyl, n-C14:0) => Phosphatidylglycerol (ditetradecanoyl, n-C14:0) + Phosphate | periplasm | - | WP_072287052.1 | -
Phosphatidylglycerol phosphate phosphatase (periplasm, n-C14:1) | H2O + Phosphatidylglycerophosphate (ditetradec-7-enoyl, n-C14:1) => Phosphatidylglycerol (ditetradec-7-enoyl, n-C14:1) + Phosphate | periplasm | - | WP_072287052.1 | -
Phosphatidylglycerol phosphate phosphatase (periplasm, n-C16:0) | H2O + Phosphatidylglycerophosphate (dihexadecanoyl, n-C16:0) => Phosphatidylglycerol (dihexadecanoyl, n-C16:0) + Phosphate | periplasm | 3.1.3.27 | WP_072287052.1 | -
Phosphatidylglycerol phosphate phosphatase (periplasm, n-C16:1) | H2O + Phosphatidylglycerophosphate (dihexadec-9-enoyl, n-C16:1) => Phosphatidylglycerol (dihexadec-9-enoyl, n-C16:1) + Phosphate | periplasm | 3.1.3.27 | WP_072287052.1 | -
Phosphatidylglycerol phosphate phosphatase (periplasm, n-C18:0) | H2O + Phosphatidylglycerophosphate (dioctadecanoyl, n-C18:0) => Phosphatidylglycerol (dioctadecanoyl, n-C18:0) + Phosphate | periplasm | 3.1.3.27 | WP_072287052.1 | -
Phosphatidylglycerol phosphate phosphatase (periplasm, n-C18:1) | H2O + Phosphatidylglycerophosphate (dioctadec-11-enoyl, n-C18:1) => Phosphatidylglycerol (dioctadec-11-enoyl, n-C18:1) + Phosphate | periplasm | 3.1.3.27 | WP_072287052.1 | -
Phospholipase A1 (phosphatidylethanolamine, n-C12:0) (periplasm) | H2O + Phosphatidylethanolamine (didodecanoyl, n-C12:0) => 2-Acyl-sn-glycero-3-phosphoethanolamine (n-C12:0) + Dodecanoate (n-C12:0) + H+ | periplasm | - | - | -
Phospholipase A1 (phosphatidylethanolamine, n-C14:0) (periplasm) | H2O + Phosphatidylethanolamine (ditetradecanoyl, n-C14:0) => 2-Acyl-sn-glycero-3-phosphoethanolamine (n-C14:0) + H+ + Tetradecanoate (n-C14:0) | periplasm | - | - | -
Phospholipase A1 (phosphatidylethanolamine, n-C14:1) (periplasm) | H2O + Phosphatidylethanolamine (ditetradec-7-enoyl, n-C14:1) => 2-Acyl-sn-glycero-3-phosphoethanolamine (n-C14:1) + H+ + Tetradecenoate (n-C14:1) | periplasm | - | - | -
Phospholipase A1 (phosphatidylethanolamine, n-C16:0) (periplasm) | H2O + Phosphatidylethanolamine (dihexadecanoyl, n-C16:0) => 2-Acyl-sn-glycero-3-phosphoethanolamine (n-C16:0) + H+ + Hexadecanoate (n-C16:0) | periplasm | 3.1.1.32 | - | -
Phospholipase A1 (phosphatidylethanolamine, n-C16:1) (periplasm) | H2O + Phosphatidylethanolamine (dihexadec-9enoyl, n-C16:1) => 2-Acyl-sn-glycero-3-phosphoethanolamine (n-C16:1) + H+ + Hexadecenoate (n-C16:1) | periplasm | - | - | -
Phospholipase A1 (phosphatidylethanolamine, n-C18:0) (periplasm) | H2O + Phosphatidylethanolamine (dioctadecanoyl, n-C18:0) => 2-Acyl-sn-glycero-3-phosphoethanolamine (n-C18:0) + H+ + Octadecanoate (n-C18:0) | periplasm | 3.1.1.32 | - | -
Phospholipase A1 (phosphatidylethanolamine, n-C18:1) (periplasm) | H2O + Phosphatidylethanolamine (dioctadec-11-enoyl, n-C18:1) => 2-Acyl-sn-glycero-3-phosphoethanolamine (n-C18:1) + H+ + Octadecenoate (n-C18:1) | periplasm | - | - | -

Genes: WP_083558809.1, WP_072502028.1, WP_072286087.1, WP_072287203.1, WP_072286480.1, WP_072287285.1, WP_072286827.1, WP_072287733.1, WP_072287885.1, WP_072286566.1, WP_072287111.1, WP_072287834.1, WP_072287052.1, WP_072287878.1